Organism: Streptomyces candidus. Proteins placed by automatic annotation (unreviewed entries).

Member: apolipoprotein N-acyltransferase (EC 2.3.1.269). Genes: lnt (HNQ79_004390, A0A7X0HHS0), lnt (HNQ79_004231, A0A7X0LR39)
  N-terminal S-1,2-diacyl-sn-glyceryl-L-cysteinyl-[lipoprotein] + a glycerophospholipid = N-acyl-S-1,2-diacyl-sn-glyceryl-L-cysteinyl-[lipoprotein] + a 2-acyl-sn-glycero-3-phospholipid + H(+) [RHEA:48228]

Pathway: lipoprotein biosynthesis (N-acyl transfer) (protein modification) in Streptomyces candidus.
